DTDP-L-rhamnose biosynthesis in Fictibacillus phosphorivorans

Class: Carbohydrate biosynthesis. Proteins placed by automatic annotation (unreviewed entries).

Other members. Genes: ABE65_007645 (A0A160IM06)
